Isopentenyl diphosphate biosynthesis via DXP pathway in Calycomorphotria hydatis

Class: Isoprenoid biosynthesis. Proteins placed by automatic annotation (unreviewed entries).

Sub-pathway: isopentenyl diphosphate from 1-deoxy-D-xylulose 5-phosphate
Step 1 of 6: 1-deoxy-D-xylulose-5-phosphate reductoisomerase (EC 1.1.1.267). Genes: dxr (V22_28560, A0A517TB51)
  2-C-methyl-D-erythritol 4-phosphate + NADP(+) = 1-deoxy-D-xylulose 5-phosphate + NADPH + H(+) [RHEA:13717]
Step 2 of 6: 2-C-methyl-D-erythritol 4-phosphate cytidylyltransferase (EC 2.7.7.60). Genes: ispD (V22_23250, A0A517T9P4)
  2-C-methyl-D-erythritol 4-phosphate + CTP + H(+) = 4-CDP-2-C-methyl-D-erythritol + diphosphate [RHEA:13429]
Step 3 of 6: 4-(cytidine 5'-diphospho)-2-C-methyl-D-erythritol kinase (EC 2.7.1.148). Genes: ispE (V22_22800, A0A517T9H9)
  4-CDP-2-C-methyl-D-erythritol + ATP = 4-CDP-2-C-methyl-D-erythritol 2-phosphate + ADP + H(+) [RHEA:18437]
Step 4 of 6: 2-C-methyl-D-erythritol 2,4-cyclodiphosphate synthase (EC 4.6.1.12). Genes: ispF (V22_05970, A0A517T4R6)
  4-CDP-2-C-methyl-D-erythritol 2-phosphate = 2-C-methyl-D-erythritol 2,4-cyclic diphosphate + CMP [RHEA:23864]
Step 5 of 6: (E)-4-hydroxy-3-methylbut-2-enyl-diphosphate synthase (flavodoxin) (EC 1.17.7.3). Genes: ispG (V22_02270, A0A517T3S6)
  (2E)-4-hydroxy-3-methylbut-2-enyl diphosphate + oxidized [flavodoxin] + H2O + 2 H(+) = 2-C-methyl-D-erythritol 2,4-cyclic diphosphate + reduced [flavodoxin] [RHEA:43604]
Step 6 of 6: 4-hydroxy-3-methylbut-2-enyl diphosphate reductase (EC 1.17.7.4). Genes: ispH (V22_36240, A0A517TDA7)
  dimethylallyl diphosphate + 2 oxidized [2Fe-2S]-[ferredoxin] + H2O = (2E)-4-hydroxy-3-methylbut-2-enyl diphosphate + 2 reduced [2Fe-2S]-[ferredoxin] + 2 H(+) [RHEA:24825]
  isopentenyl diphosphate + 2 oxidized [2Fe-2S]-[ferredoxin] + H2O = (2E)-4-hydroxy-3-methylbut-2-enyl diphosphate + 2 reduced [2Fe-2S]-[ferredoxin] + 2 H(+) [RHEA:24488]
